# Flagellar assembly - Amycolatopsis roodepoortensis
KEGG pathway aroo02040
Organism: Amycolatopsis roodepoortensis (Prokaryotes > Bacteria > Actinomycetota > Amycolatopsis)
Projected from a reference pathway through KEGG orthologs, so not all of it need apply to this organism.
Class: Cellular Processes > Cell motility

## Genes
  NQK81_35395: transporter substrate-binding domain-containing protein [K02424]
  NQK81_09430: RNA polymerase sigma factor [K03086]
  NQK81_37150: FliA/WhiG family RNA polymerase sigma factor [K02405]
